Phytoene biosynthesis in Kytococcus sedentarius DSM 20547

Class: Carotenoid biosynthesis. Proteins placed by automatic annotation (unreviewed entries).

Other members. Genes: Ksed_13840 (C7NHQ4)
